Organism: Persephonella marina EX-H1. Proteins placed by automatic annotation (unreviewed entries).

Sub-pathway: prephenate from chorismate
Step 1 of 1: chorismate mutase (EC 5.4.99.5); prephenate dehydratase (EC 4.2.1.51). Genes: pheA (PERMA_0230, C0QTL0)
  chorismate = prephenate [RHEA:13897]
  prephenate + H(+) = 3-phenylpyruvate + CO2 + H2O [RHEA:21648]

Pathway: prephenate biosynthesis (metabolic intermediate biosynthesis) in Persephonella marina EX-H1.
